Protoporphyrin-IX biosynthesis in Fusarium flagelliforme

Class: Porphyrin-containing compound metabolism. Proteins placed by automatic annotation (unreviewed entries).

Sub-pathway: 5-aminolevulinate from glycine
Step 1 of 1: 5-aminolevulinate synthase (EC 2.3.1.37). Genes: FIE12Z_3554 (A0A395MW82)
  succinyl-CoA + glycine + H(+) = 5-aminolevulinate + CO2 + CoA [RHEA:12921]

Sub-pathway: coproporphyrinogen-III from 5-aminolevulinate
Step 1 of 4: porphobilinogen synthase (EC 4.2.1.24). Genes: FIE12Z_7520 (A0A395MMD7)
  2 5-aminolevulinate = porphobilinogen + 2 H2O + H(+) [RHEA:24064]
Step 2 of 4: hydroxymethylbilane synthase (EC 2.5.1.61). Genes: FIE12Z_12702 (A0A395M5D7)
  4 porphobilinogen + H2O = hydroxymethylbilane + 4 NH4(+) [RHEA:13185]
Step 4 of 4: uroporphyrinogen decarboxylase (EC 4.1.1.37). Genes: FIE12Z_6639 (A0A395MMV9)
  uroporphyrinogen III + 4 H(+) = coproporphyrinogen III + 4 CO2 [RHEA:19865]
  uroporphyrinogen I + 4 H(+) = coproporphyrinogen I + 4 CO2 [RHEA:31239]

Sub-pathway: protoporphyrin-IX from protoporphyrinogen-IX
Step 1 of 1: protoporphyrinogen oxidase (EC 1.3.3.4). Genes: FIE12Z_4140 (A0A395MVW0)
  protoporphyrinogen IX + 3 O2 = protoporphyrin IX + 3 H2O2 [RHEA:25576]

Not placed at a step:
Other members. Genes: FIE12Z_11863 (A0A395M7L6), FIE12Z_7573 (A0A395MJL3)
